One subsystem of Kluyveromyces_marxianus (Yeast-Species-GEMs, models), a genome-scale metabolic model of Kluyveromyces marxianus: 331 reactions and 29 genes (part 2 of 3).

103. PE (1-18:1, 2-16:1) diacylglycerol (1-16:1, 2-18:1) acyltransferase, ER membrane, EC 2.3.1.158
   diglyceride (1-16:1, 2-18:1) + phosphatidylethanolamine (1-18:1, 2-16:1) ⇌ triglyceride (1-16:1, 2-18:1, 3-16:1) + 1-acylglycerophosphoethanolamine (18:1)  (endoplasmic reticulum membrane)
   Genes: LRO1 [W0TG07_KLUMD]

104. PC (1-16:0, 2-16:1) diacylglycerol (1-16:1, 2-18:1) acyltransferase, ER membrane, EC 2.3.1.158
   diglyceride (1-16:1, 2-18:1) + phosphatidylcholine (1-16:0, 2-16:1) ⇌ triglyceride (1-16:1, 2-18:1, 3-16:1) + 1-acylglycerophosphocholine (16:0)  (endoplasmic reticulum membrane)
   Genes: LRO1 [W0TG07_KLUMD]

105. PC (1-16:1, 2-16:1) diacylglycerol (1-16:1, 2-18:1) acyltransferase, ER membrane, EC 2.3.1.158
   diglyceride (1-16:1, 2-18:1) + phosphatidylcholine (1-16:1, 2-16:1) ⇌ triglyceride (1-16:1, 2-18:1, 3-16:1) + 1-acylglycerophosphocholine (16:1)  (endoplasmic reticulum membrane)
   Genes: LRO1 [W0TG07_KLUMD]

106. PC (1-18:1, 2-16:1) diacylglycerol (1-16:1, 2-18:1) acyltransferase, ER membrane, EC 2.3.1.158
   diglyceride (1-16:1, 2-18:1) + phosphatidylcholine (1-18:1, 2-16:1) ⇌ triglyceride (1-16:1, 2-18:1, 3-16:1) + 1-acylglycerophosphocholine (18:1)  (endoplasmic reticulum membrane)
   Genes: LRO1 [W0TG07_KLUMD]

107. PC (1-18:1, 2-18:1) diacylglycerol (1-16:1, 2-18:1) acyltransferase, ER membrane, EC 2.3.1.158
   diglyceride (1-16:1, 2-18:1) + phosphatidylcholine (1-18:1, 2-18:1) ⇌ triglyceride (1-16:1, 2-18:1, 3-18:1) + 1-acylglycerophosphocholine (18:1)  (endoplasmic reticulum membrane)
   Genes: LRO1 [W0TG07_KLUMD]

108. PE (1-16:0, 2-18:1) diacylglycerol (1-16:1, 2-18:1) acyltransferase, ER membrane, EC 2.3.1.158
   diglyceride (1-16:1, 2-18:1) + phosphatidylethanolamine (1-16:0, 2-18:1) ⇌ triglyceride (1-16:1, 2-18:1, 3-18:1) + 1-acylglycerophosphoethanolamine (16:0)  (endoplasmic reticulum membrane)
   Genes: LRO1 [W0TG07_KLUMD]

109. PE (1-16:1, 2-18:1) diacylglycerol (1-16:1, 2-18:1) acyltransferase, ER membrane, EC 2.3.1.158
   diglyceride (1-16:1, 2-18:1) + phosphatidylethanolamine (1-16:1, 2-18:1) ⇌ triglyceride (1-16:1, 2-18:1, 3-18:1) + 1-acylglycerophosphoethanolamine (16:1)  (endoplasmic reticulum membrane)
   Genes: LRO1 [W0TG07_KLUMD]

110. PE (1-18:0, 2-18:1) diacylglycerol (1-16:1, 2-18:1) acyltransferase, ER membrane, EC 2.3.1.158
   diglyceride (1-16:1, 2-18:1) + phosphatidylethanolamine (1-18:0, 2-18:1) ⇌ triglyceride (1-16:1, 2-18:1, 3-18:1) + 1-acylglycerophosphoethanolamine (18:0)  (endoplasmic reticulum membrane)
   Genes: LRO1 [W0TG07_KLUMD]

111. PE (1-18:1, 2-18:1) diacylglycerol (1-16:1, 2-18:1) acyltransferase, ER membrane, EC 2.3.1.158
   diglyceride (1-16:1, 2-18:1) + phosphatidylethanolamine (1-18:1, 2-18:1) ⇌ triglyceride (1-16:1, 2-18:1, 3-18:1) + 1-acylglycerophosphoethanolamine (18:1)  (endoplasmic reticulum membrane)
   Genes: LRO1 [W0TG07_KLUMD]

112. PC (1-16:0, 2-18:1) diacylglycerol (1-16:1, 2-18:1) acyltransferase, ER membrane, EC 2.3.1.158
   diglyceride (1-16:1, 2-18:1) + phosphatidylcholine (1-16:0, 2-18:1) ⇌ triglyceride (1-16:1, 2-18:1, 3-18:1) + 1-acylglycerophosphocholine (16:0)  (endoplasmic reticulum membrane)
   Genes: LRO1 [W0TG07_KLUMD]

113. PC (1-16:1, 2-18:1) diacylglycerol (1-16:1, 2-18:1) acyltransferase, ER membrane, EC 2.3.1.158
   diglyceride (1-16:1, 2-18:1) + phosphatidylcholine (1-16:1, 2-18:1) ⇌ triglyceride (1-16:1, 2-18:1, 3-18:1) + 1-acylglycerophosphocholine (16:1)  (endoplasmic reticulum membrane)
   Genes: LRO1 [W0TG07_KLUMD]

114. PC (1-18:0, 2-18:1) diacylglycerol (1-16:1, 2-18:1) acyltransferase, ER membrane, EC 2.3.1.158
   diglyceride (1-16:1, 2-18:1) + phosphatidylcholine (1-18:0, 2-18:1) ⇌ triglyceride (1-16:1, 2-18:1, 3-18:1) + 1-acylglycerophosphocholine (18:0)  (endoplasmic reticulum membrane)
   Genes: LRO1 [W0TG07_KLUMD]

115. PC (1-18:0, 2-16:1) diacylglycerol (1-18:0, 2-18:1) acyltransferase, ER membrane, EC 2.3.1.158
   diglyceride (1-18:0, 2-18:1) + phosphatidylcholine (1-18:0, 2-16:1) ⇌ triglyceride (1-18:0, 2-18:1, 3-16:1) + 1-acylglycerophosphocholine (18:0)  (endoplasmic reticulum membrane)
   Genes: LRO1 [W0TG07_KLUMD]

116. PE (1-16:0, 2-16:1) diacylglycerol (1-18:0, 2-18:1) acyltransferase, ER membrane, EC 2.3.1.158
   diglyceride (1-18:0, 2-18:1) + phosphatidylethanolamine (1-16:0, 2-16:1) ⇌ triglyceride (1-18:0, 2-18:1, 3-16:1) + 1-acylglycerophosphoethanolamine (16:0)  (endoplasmic reticulum membrane)
   Genes: LRO1 [W0TG07_KLUMD]

117. PE (1-16:1, 2-16:1) diacylglycerol (1-18:0, 2-18:1) acyltransferase, ER membrane, EC 2.3.1.158
   diglyceride (1-18:0, 2-18:1) + phosphatidylethanolamine (1-16:1, 2-16:1) ⇌ triglyceride (1-18:0, 2-18:1, 3-16:1) + 1-acylglycerophosphoethanolamine (16:1)  (endoplasmic reticulum membrane)
   Genes: LRO1 [W0TG07_KLUMD]

118. PE (1-18:0, 2-16:1) diacylglycerol (1-18:0, 2-18:1) acyltransferase, ER membrane, EC 2.3.1.158
   diglyceride (1-18:0, 2-18:1) + phosphatidylethanolamine (1-18:0, 2-16:1) ⇌ triglyceride (1-18:0, 2-18:1, 3-16:1) + 1-acylglycerophosphoethanolamine (18:0)  (endoplasmic reticulum membrane)
   Genes: LRO1 [W0TG07_KLUMD]

119. PE (1-18:1, 2-16:1) diacylglycerol (1-18:0, 2-18:1) acyltransferase, ER membrane, EC 2.3.1.158
   diglyceride (1-18:0, 2-18:1) + phosphatidylethanolamine (1-18:1, 2-16:1) ⇌ triglyceride (1-18:0, 2-18:1, 3-16:1) + 1-acylglycerophosphoethanolamine (18:1)  (endoplasmic reticulum membrane)
   Genes: LRO1 [W0TG07_KLUMD]

120. PC (1-16:0, 2-16:1) diacylglycerol (1-18:0, 2-18:1) acyltransferase, ER membrane, EC 2.3.1.158
   diglyceride (1-18:0, 2-18:1) + phosphatidylcholine (1-16:0, 2-16:1) ⇌ triglyceride (1-18:0, 2-18:1, 3-16:1) + 1-acylglycerophosphocholine (16:0)  (endoplasmic reticulum membrane)
   Genes: LRO1 [W0TG07_KLUMD]

121. PC (1-16:1, 2-16:1) diacylglycerol (1-18:0, 2-18:1) acyltransferase, ER membrane, EC 2.3.1.158
   diglyceride (1-18:0, 2-18:1) + phosphatidylcholine (1-16:1, 2-16:1) ⇌ triglyceride (1-18:0, 2-18:1, 3-16:1) + 1-acylglycerophosphocholine (16:1)  (endoplasmic reticulum membrane)
   Genes: LRO1 [W0TG07_KLUMD]

122. PC (1-18:1, 2-16:1) diacylglycerol (1-18:0, 2-18:1) acyltransferase, ER membrane, EC 2.3.1.158
   diglyceride (1-18:0, 2-18:1) + phosphatidylcholine (1-18:1, 2-16:1) ⇌ triglyceride (1-18:0, 2-18:1, 3-16:1) + 1-acylglycerophosphocholine (18:1)  (endoplasmic reticulum membrane)
   Genes: LRO1 [W0TG07_KLUMD]

123. PC (1-18:1, 2-18:1) diacylglycerol (1-18:0, 2-18:1) acyltransferase, ER membrane, EC 2.3.1.158
   diglyceride (1-18:0, 2-18:1) + phosphatidylcholine (1-18:1, 2-18:1) ⇌ triglyceride (1-18:0, 2-18:1, 3-18:1) + 1-acylglycerophosphocholine (18:1)  (endoplasmic reticulum membrane)
   Genes: LRO1 [W0TG07_KLUMD]

124. PE (1-16:0, 2-18:1) diacylglycerol (1-18:0, 2-18:1) acyltransferase, ER membrane, EC 2.3.1.158
   diglyceride (1-18:0, 2-18:1) + phosphatidylethanolamine (1-16:0, 2-18:1) ⇌ triglyceride (1-18:0, 2-18:1, 3-18:1) + 1-acylglycerophosphoethanolamine (16:0)  (endoplasmic reticulum membrane)
   Genes: LRO1 [W0TG07_KLUMD]

125. PE (1-16:1, 2-18:1) diacylglycerol (1-18:0, 2-18:1) acyltransferase, ER membrane, EC 2.3.1.158
   diglyceride (1-18:0, 2-18:1) + phosphatidylethanolamine (1-16:1, 2-18:1) ⇌ triglyceride (1-18:0, 2-18:1, 3-18:1) + 1-acylglycerophosphoethanolamine (16:1)  (endoplasmic reticulum membrane)
   Genes: LRO1 [W0TG07_KLUMD]

126. PE (1-18:0, 2-18:1) diacylglycerol (1-18:0, 2-18:1) acyltransferase, ER membrane, EC 2.3.1.158
   diglyceride (1-18:0, 2-18:1) + phosphatidylethanolamine (1-18:0, 2-18:1) ⇌ triglyceride (1-18:0, 2-18:1, 3-18:1) + 1-acylglycerophosphoethanolamine (18:0)  (endoplasmic reticulum membrane)
   Genes: LRO1 [W0TG07_KLUMD]

127. PE (1-18:1, 2-18:1) diacylglycerol (1-18:0, 2-18:1) acyltransferase, ER membrane, EC 2.3.1.158
   diglyceride (1-18:0, 2-18:1) + phosphatidylethanolamine (1-18:1, 2-18:1) ⇌ triglyceride (1-18:0, 2-18:1, 3-18:1) + 1-acylglycerophosphoethanolamine (18:1)  (endoplasmic reticulum membrane)
   Genes: LRO1 [W0TG07_KLUMD]

128. PC (1-16:0, 2-18:1) diacylglycerol (1-18:0, 2-18:1) acyltransferase, ER membrane, EC 2.3.1.158
   diglyceride (1-18:0, 2-18:1) + phosphatidylcholine (1-16:0, 2-18:1) ⇌ triglyceride (1-18:0, 2-18:1, 3-18:1) + 1-acylglycerophosphocholine (16:0)  (endoplasmic reticulum membrane)
   Genes: LRO1 [W0TG07_KLUMD]

129. PC (1-16:1, 2-18:1) diacylglycerol (1-18:0, 2-18:1) acyltransferase, ER membrane, EC 2.3.1.158
   diglyceride (1-18:0, 2-18:1) + phosphatidylcholine (1-16:1, 2-18:1) ⇌ triglyceride (1-18:0, 2-18:1, 3-18:1) + 1-acylglycerophosphocholine (16:1)  (endoplasmic reticulum membrane)
   Genes: LRO1 [W0TG07_KLUMD]

130. PC (1-18:0, 2-18:1) diacylglycerol (1-18:0, 2-18:1) acyltransferase, ER membrane, EC 2.3.1.158
   diglyceride (1-18:0, 2-18:1) + phosphatidylcholine (1-18:0, 2-18:1) ⇌ triglyceride (1-18:0, 2-18:1, 3-18:1) + 1-acylglycerophosphocholine (18:0)  (endoplasmic reticulum membrane)
   Genes: LRO1 [W0TG07_KLUMD]

131. PC (1-18:0, 2-16:1) diacylglycerol (1-18:1, 2-18:1) acyltransferase, ER membrane, EC 2.3.1.158
   diglyceride (1-18:1, 2-18:1) + phosphatidylcholine (1-18:0, 2-16:1) ⇌ triglyceride (1-18:1, 2-18:1, 3-16:1) + 1-acylglycerophosphocholine (18:0)  (endoplasmic reticulum membrane)
   Genes: LRO1 [W0TG07_KLUMD]

132. PE (1-16:0, 2-16:1) diacylglycerol (1-18:1, 2-18:1) acyltransferase, ER membrane, EC 2.3.1.158
   diglyceride (1-18:1, 2-18:1) + phosphatidylethanolamine (1-16:0, 2-16:1) ⇌ triglyceride (1-18:1, 2-18:1, 3-16:1) + 1-acylglycerophosphoethanolamine (16:0)  (endoplasmic reticulum membrane)
   Genes: LRO1 [W0TG07_KLUMD]

133. PE (1-16:1, 2-16:1) diacylglycerol (1-18:1, 2-18:1) acyltransferase, ER membrane, EC 2.3.1.158
   diglyceride (1-18:1, 2-18:1) + phosphatidylethanolamine (1-16:1, 2-16:1) ⇌ triglyceride (1-18:1, 2-18:1, 3-16:1) + 1-acylglycerophosphoethanolamine (16:1)  (endoplasmic reticulum membrane)
   Genes: LRO1 [W0TG07_KLUMD]

134. PE (1-18:0, 2-16:1) diacylglycerol (1-18:1, 2-18:1) acyltransferase, ER membrane, EC 2.3.1.158
   diglyceride (1-18:1, 2-18:1) + phosphatidylethanolamine (1-18:0, 2-16:1) ⇌ triglyceride (1-18:1, 2-18:1, 3-16:1) + 1-acylglycerophosphoethanolamine (18:0)  (endoplasmic reticulum membrane)
   Genes: LRO1 [W0TG07_KLUMD]

135. PE (1-18:1, 2-16:1) diacylglycerol (1-18:1, 2-18:1) acyltransferase, ER membrane, EC 2.3.1.158
   diglyceride (1-18:1, 2-18:1) + phosphatidylethanolamine (1-18:1, 2-16:1) ⇌ triglyceride (1-18:1, 2-18:1, 3-16:1) + 1-acylglycerophosphoethanolamine (18:1)  (endoplasmic reticulum membrane)
   Genes: LRO1 [W0TG07_KLUMD]

136. PC (1-16:0, 2-16:1) diacylglycerol (1-18:1, 2-18:1) acyltransferase, ER membrane, EC 2.3.1.158
   diglyceride (1-18:1, 2-18:1) + phosphatidylcholine (1-16:0, 2-16:1) ⇌ triglyceride (1-18:1, 2-18:1, 3-16:1) + 1-acylglycerophosphocholine (16:0)  (endoplasmic reticulum membrane)
   Genes: LRO1 [W0TG07_KLUMD]

137. PC (1-16:1, 2-16:1) diacylglycerol (1-18:1, 2-18:1) acyltransferase, ER membrane, EC 2.3.1.158
   diglyceride (1-18:1, 2-18:1) + phosphatidylcholine (1-16:1, 2-16:1) ⇌ triglyceride (1-18:1, 2-18:1, 3-16:1) + 1-acylglycerophosphocholine (16:1)  (endoplasmic reticulum membrane)
   Genes: LRO1 [W0TG07_KLUMD]

138. PC (1-18:1, 2-16:1) diacylglycerol (1-18:1, 2-18:1) acyltransferase, ER membrane, EC 2.3.1.158
   diglyceride (1-18:1, 2-18:1) + phosphatidylcholine (1-18:1, 2-16:1) ⇌ triglyceride (1-18:1, 2-18:1, 3-16:1) + 1-acylglycerophosphocholine (18:1)  (endoplasmic reticulum membrane)
   Genes: LRO1 [W0TG07_KLUMD]

139. PC (1-18:1, 2-18:1) diacylglycerol (1-18:1, 2-18:1) acyltransferase, ER membrane, EC 2.3.1.158
   diglyceride (1-18:1, 2-18:1) + phosphatidylcholine (1-18:1, 2-18:1) ⇌ triglyceride (1-18:1, 2-18:1, 3-18:1) + 1-acylglycerophosphocholine (18:1)  (endoplasmic reticulum membrane)
   Genes: LRO1 [W0TG07_KLUMD]

140. PE (1-16:0, 2-18:1) diacylglycerol (1-18:1, 2-18:1) acyltransferase, ER membrane, EC 2.3.1.158
   diglyceride (1-18:1, 2-18:1) + phosphatidylethanolamine (1-16:0, 2-18:1) ⇌ triglyceride (1-18:1, 2-18:1, 3-18:1) + 1-acylglycerophosphoethanolamine (16:0)  (endoplasmic reticulum membrane)
   Genes: LRO1 [W0TG07_KLUMD]

141. PE (1-16:1, 2-18:1) diacylglycerol (1-18:1, 2-18:1) acyltransferase, ER membrane, EC 2.3.1.158
   diglyceride (1-18:1, 2-18:1) + phosphatidylethanolamine (1-16:1, 2-18:1) ⇌ triglyceride (1-18:1, 2-18:1, 3-18:1) + 1-acylglycerophosphoethanolamine (16:1)  (endoplasmic reticulum membrane)
   Genes: LRO1 [W0TG07_KLUMD]

142. PE (1-18:0, 2-18:1) diacylglycerol (1-18:1, 2-18:1) acyltransferase, ER membrane, EC 2.3.1.158
   diglyceride (1-18:1, 2-18:1) + phosphatidylethanolamine (1-18:0, 2-18:1) ⇌ triglyceride (1-18:1, 2-18:1, 3-18:1) + 1-acylglycerophosphoethanolamine (18:0)  (endoplasmic reticulum membrane)
   Genes: LRO1 [W0TG07_KLUMD]

143. PE (1-18:1, 2-18:1) diacylglycerol (1-18:1, 2-18:1) acyltransferase, ER membrane, EC 2.3.1.158
   diglyceride (1-18:1, 2-18:1) + phosphatidylethanolamine (1-18:1, 2-18:1) ⇌ triglyceride (1-18:1, 2-18:1, 3-18:1) + 1-acylglycerophosphoethanolamine (18:1)  (endoplasmic reticulum membrane)
   Genes: LRO1 [W0TG07_KLUMD]

144. PC (1-16:0, 2-18:1) diacylglycerol (1-18:1, 2-18:1) acyltransferase, ER membrane, EC 2.3.1.158
   diglyceride (1-18:1, 2-18:1) + phosphatidylcholine (1-16:0, 2-18:1) ⇌ triglyceride (1-18:1, 2-18:1, 3-18:1) + 1-acylglycerophosphocholine (16:0)  (endoplasmic reticulum membrane)
   Genes: LRO1 [W0TG07_KLUMD]

145. PC (1-16:1, 2-18:1) diacylglycerol (1-18:1, 2-18:1) acyltransferase, ER membrane, EC 2.3.1.158
   diglyceride (1-18:1, 2-18:1) + phosphatidylcholine (1-16:1, 2-18:1) ⇌ triglyceride (1-18:1, 2-18:1, 3-18:1) + 1-acylglycerophosphocholine (16:1)  (endoplasmic reticulum membrane)
   Genes: LRO1 [W0TG07_KLUMD]

146. PC (1-18:0, 2-18:1) diacylglycerol (1-18:1, 2-18:1) acyltransferase, ER membrane, EC 2.3.1.158
   diglyceride (1-18:1, 2-18:1) + phosphatidylcholine (1-18:0, 2-18:1) ⇌ triglyceride (1-18:1, 2-18:1, 3-18:1) + 1-acylglycerophosphocholine (18:0)  (endoplasmic reticulum membrane)
   Genes: LRO1 [W0TG07_KLUMD]

147. diacylglycerol acyltransferase (1-16:0, 2-16:1, 3-18:0), ER membrane, EC 2.3.1.20, 2.3.1.22, 2.3.1.26
   stearoyl-CoA + diglyceride (1-16:0, 2-16:1) → CoA + triglyceride (1-16:0, 2-16:1, 3-18:0)  (endoplasmic reticulum membrane)
   Genes: ARE1 [YCR048W] or ARE2 [W0T8N7_KLUMD] or DGA1 [W0T776_KLUMD]

148. diacylglycerol acyltransferase (1-16:0, 2-16:1, 3-18:1), ER membrane, EC 2.3.1.20, 2.3.1.22, 2.3.1.26
   oleoyl-CoA + diglyceride (1-16:0, 2-16:1) → CoA + triglyceride (1-16:0, 2-16:1, 3-18:1)  (endoplasmic reticulum membrane)
   Genes: ARE1 [YCR048W] or ARE2 [W0T8N7_KLUMD] or DGA1 [W0T776_KLUMD]

149. 1-acyl-sn-glycerol-3-phosphate acyltransferase (1-16:0, 2-18:1), ER membrane, EC 2.3.1.23, 2.3.1.51
   oleoyl-CoA + 1-acyl-sn-glycerol 3-phosphate (16:0) → CoA + phosphatidate (1-16:0, 2-18:1)  (endoplasmic reticulum membrane)
   Genes: SLC1 [W0TDL8_KLUMD] or ALE1 [W0TAY5_KLUMD]

150. PA phosphatase (1-16:0, 2-18:1), ER membrane, EC 3.1.3.4
   H2O + phosphatidate (1-16:0, 2-18:1) → phosphate + diglyceride (1-16:0, 2-18:1)  (endoplasmic reticulum membrane)
   Genes: PAH1 [W0T686_KLUMD]

151. diacylglycerol acyltransferase (1-16:0, 2-18:1, 3-16:0), ER membrane, EC 2.3.1.20, 2.3.1.22, 2.3.1.26
   palmitoyl-CoA + diglyceride (1-16:0, 2-18:1) → CoA + triglyceride (1-16:0, 2-18:1, 3-16:0)  (endoplasmic reticulum membrane)
   Genes: ARE1 [YCR048W] or ARE2 [W0T8N7_KLUMD] or DGA1 [W0T776_KLUMD]

152. diacylglycerol acyltransferase (1-16:0, 2-18:1, 3-16:1), ER membrane, EC 2.3.1.20, 2.3.1.22, 2.3.1.26
   palmitoleoyl-CoA(4-) + diglyceride (1-16:0, 2-18:1) → CoA + triglyceride (1-16:0, 2-18:1, 3-16:1)  (endoplasmic reticulum membrane)
   Genes: ARE1 [YCR048W] or ARE2 [W0T8N7_KLUMD] or DGA1 [W0T776_KLUMD]

153. diacylglycerol acyltransferase (1-16:0, 2-18:1, 3-18:0), ER membrane, EC 2.3.1.20, 2.3.1.22, 2.3.1.26
   stearoyl-CoA + diglyceride (1-16:0, 2-18:1) → CoA + triglyceride (1-16:0, 2-18:1, 3-18:0)  (endoplasmic reticulum membrane)
   Genes: ARE1 [YCR048W] or ARE2 [W0T8N7_KLUMD] or DGA1 [W0T776_KLUMD]

154. diacylglycerol acyltransferase (1-16:0, 2-18:1, 3-18:1), ER membrane, EC 2.3.1.20, 2.3.1.22, 2.3.1.26
   oleoyl-CoA + diglyceride (1-16:0, 2-18:1) → CoA + triglyceride (1-16:0, 2-18:1, 3-18:1)  (endoplasmic reticulum membrane)
   Genes: ARE1 [YCR048W] or ARE2 [W0T8N7_KLUMD] or DGA1 [W0T776_KLUMD]

155. glycerol-3-phosphate acyltransferase (16:1), ER membrane, EC 2.3.1.15, 2.3.1.42
   palmitoleoyl-CoA(4-) + glycerol 3-phosphate → CoA + 1-acyl-sn-glycerol 3-phosphate (16:1)  (endoplasmic reticulum membrane)
   Genes: SCT1 [W0T7L9_KLUMD] or GPT2 [YKR067W]

156. 1-acyl-sn-glycerol-3-phosphate acyltransferase (1-16:1, 2-16:1), ER membrane, EC 2.3.1.23, 2.3.1.51
   palmitoleoyl-CoA(4-) + 1-acyl-sn-glycerol 3-phosphate (16:1) → CoA + phosphatidate (1-16:1, 2-16:1)  (endoplasmic reticulum membrane)
   Genes: ALE1 [W0TAY5_KLUMD]

157. PA phosphatase (1-16:1, 2-16:1), ER membrane, EC 3.1.3.4
   H2O + phosphatidate (1-16:1, 2-16:1) → phosphate + diglyceride (1-16:1, 2-16:1)  (endoplasmic reticulum membrane)
   Genes: PAH1 [W0T686_KLUMD]

158. diacylglycerol acyltransferase (1-16:1, 2-16:1, 3-16:0), ER membrane, EC 2.3.1.20, 2.3.1.22, 2.3.1.26
   palmitoyl-CoA + diglyceride (1-16:1, 2-16:1) → CoA + triglyceride (1-16:1, 2-16:1, 3-16:0)  (endoplasmic reticulum membrane)
   Genes: ARE1 [YCR048W] or ARE2 [W0T8N7_KLUMD] or DGA1 [W0T776_KLUMD]

159. diacylglycerol acyltransferase (1-16:1, 2-16:1, 3-16:1), ER membrane, EC 2.3.1.20, 2.3.1.22, 2.3.1.26
   palmitoleoyl-CoA(4-) + diglyceride (1-16:1, 2-16:1) → CoA + triglyceride (1-16:1, 2-16:1, 3-16:1)  (endoplasmic reticulum membrane)
   Genes: ARE1 [YCR048W] or ARE2 [W0T8N7_KLUMD] or DGA1 [W0T776_KLUMD]

160. diacylglycerol acyltransferase (1-16:1, 2-16:1, 3-18:0), ER membrane, EC 2.3.1.20, 2.3.1.22, 2.3.1.26
   stearoyl-CoA + diglyceride (1-16:1, 2-16:1) → CoA + triglyceride (1-16:1, 2-16:1, 3-18:0)  (endoplasmic reticulum membrane)
   Genes: ARE1 [YCR048W] or ARE2 [W0T8N7_KLUMD] or DGA1 [W0T776_KLUMD]

161. diacylglycerol acyltransferase (1-16:1, 2-16:1, 3-18:1), ER membrane, EC 2.3.1.20, 2.3.1.22, 2.3.1.26
   oleoyl-CoA + diglyceride (1-16:1, 2-16:1) → CoA + triglyceride (1-16:1, 2-16:1, 3-18:1)  (endoplasmic reticulum membrane)
   Genes: ARE1 [YCR048W] or ARE2 [W0T8N7_KLUMD] or DGA1 [W0T776_KLUMD]

162. 1-acyl-sn-glycerol-3-phosphate acyltransferase (1-16:1, 2-18:1), ER membrane, EC 2.3.1.23, 2.3.1.51
   oleoyl-CoA + 1-acyl-sn-glycerol 3-phosphate (16:1) → CoA + phosphatidate (1-16:1, 2-18:1)  (endoplasmic reticulum membrane)
   Genes: SLC1 [W0TDL8_KLUMD] or ALE1 [W0TAY5_KLUMD]

163. PA phosphatase (1-16:1, 2-18:1), ER membrane, EC 3.1.3.4
   H2O + phosphatidate (1-16:1, 2-18:1) → phosphate + diglyceride (1-16:1, 2-18:1)  (endoplasmic reticulum membrane)
   Genes: PAH1 [W0T686_KLUMD]

164. diacylglycerol acyltransferase (1-16:1, 2-18:1, 3-16:0), ER membrane, EC 2.3.1.20, 2.3.1.22, 2.3.1.26
   palmitoyl-CoA + diglyceride (1-16:1, 2-18:1) → CoA + triglyceride (1-16:1, 2-18:1, 3-16:0)  (endoplasmic reticulum membrane)
   Genes: ARE1 [YCR048W] or ARE2 [W0T8N7_KLUMD] or DGA1 [W0T776_KLUMD]

165. diacylglycerol acyltransferase (1-16:1, 2-18:1, 3-16:1), ER membrane, EC 2.3.1.20, 2.3.1.22, 2.3.1.26
   palmitoleoyl-CoA(4-) + diglyceride (1-16:1, 2-18:1) → CoA + triglyceride (1-16:1, 2-18:1, 3-16:1)  (endoplasmic reticulum membrane)
   Genes: ARE1 [YCR048W] or ARE2 [W0T8N7_KLUMD] or DGA1 [W0T776_KLUMD]

166. diacylglycerol acyltransferase (1-16:1, 2-18:1, 3-18:0), ER membrane, EC 2.3.1.20, 2.3.1.22, 2.3.1.26
   stearoyl-CoA + diglyceride (1-16:1, 2-18:1) → CoA + triglyceride (1-16:1, 2-18:1, 3-18:0)  (endoplasmic reticulum membrane)
   Genes: ARE1 [YCR048W] or ARE2 [W0T8N7_KLUMD] or DGA1 [W0T776_KLUMD]

167. diacylglycerol acyltransferase (1-16:1, 2-18:1, 3-18:1), ER membrane, EC 2.3.1.20, 2.3.1.22, 2.3.1.26
   oleoyl-CoA + diglyceride (1-16:1, 2-18:1) → CoA + triglyceride (1-16:1, 2-18:1, 3-18:1)  (endoplasmic reticulum membrane)
   Genes: ARE1 [YCR048W] or ARE2 [W0T8N7_KLUMD] or DGA1 [W0T776_KLUMD]

168. glycerol-3-phosphate acyltransferase (18:0), ER membrane, EC 2.3.1.15, 2.3.1.42
   stearoyl-CoA + glycerol 3-phosphate → CoA + 1-acyl-sn-glycerol 3-phosphate (18:0)  (endoplasmic reticulum membrane)
   Genes: GPT2 [YKR067W]

169. 1-acyl-sn-glycerol-3-phosphate acyltransferase (1-18:0, 2-16:1), ER membrane, EC 2.3.1.23, 2.3.1.51
   palmitoleoyl-CoA(4-) + 1-acyl-sn-glycerol 3-phosphate (18:0) → CoA + phosphatidate (1-18:0, 2-16:1)  (endoplasmic reticulum membrane)
   Genes: ALE1 [W0TAY5_KLUMD]

170. PA phosphatase (1-18:0, 2-16:1), ER membrane, EC 3.1.3.4
   H2O + phosphatidate (1-18:0, 2-16:1) → phosphate + diglyceride (1-18:0, 2-16:1)  (endoplasmic reticulum membrane)
   Genes: PAH1 [W0T686_KLUMD]

171. diacylglycerol acyltransferase (1-18:0, 2-16:1, 3-16:0), ER membrane, EC 2.3.1.20, 2.3.1.22, 2.3.1.26
   palmitoyl-CoA + diglyceride (1-18:0, 2-16:1) → CoA + triglyceride (1-18:0, 2-16:1, 3-16:0)  (endoplasmic reticulum membrane)
   Genes: ARE1 [YCR048W] or ARE2 [W0T8N7_KLUMD] or DGA1 [W0T776_KLUMD]

172. diacylglycerol acyltransferase (1-18:0, 2-16:1, 3-16:1), ER membrane, EC 2.3.1.20, 2.3.1.22, 2.3.1.26
   palmitoleoyl-CoA(4-) + diglyceride (1-18:0, 2-16:1) → CoA + triglyceride (1-18:0, 2-16:1, 3-16:1)  (endoplasmic reticulum membrane)
   Genes: ARE1 [YCR048W] or ARE2 [W0T8N7_KLUMD] or DGA1 [W0T776_KLUMD]

173. diacylglycerol acyltransferase (1-18:0, 2-16:1, 3-18:0), ER membrane, EC 2.3.1.20, 2.3.1.22, 2.3.1.26
   stearoyl-CoA + diglyceride (1-18:0, 2-16:1) → CoA + triglyceride (1-18:0, 2-16:1, 3-18:0)  (endoplasmic reticulum membrane)
   Genes: ARE1 [YCR048W] or ARE2 [W0T8N7_KLUMD] or DGA1 [W0T776_KLUMD]

174. diacylglycerol acyltransferase (1-18:0, 2-16:1, 3-18:1), ER membrane, EC 2.3.1.20, 2.3.1.22, 2.3.1.26
   oleoyl-CoA + diglyceride (1-18:0, 2-16:1) → CoA + triglyceride (1-18:0, 2-16:1, 3-18:1)  (endoplasmic reticulum membrane)
   Genes: ARE1 [YCR048W] or ARE2 [W0T8N7_KLUMD] or DGA1 [W0T776_KLUMD]

175. 1-acyl-sn-glycerol-3-phosphate acyltransferase (1-18:0, 2-18:1), ER membrane, EC 2.3.1.23, 2.3.1.51
   oleoyl-CoA + 1-acyl-sn-glycerol 3-phosphate (18:0) → CoA + phosphatidate (1-18:0, 2-18:1)  (endoplasmic reticulum membrane)
   Genes: SLC1 [W0TDL8_KLUMD] or ALE1 [W0TAY5_KLUMD]

176. PA phosphatase (1-18:0, 2-18:1), ER membrane, EC 3.1.3.4
   H2O + phosphatidate (1-18:0, 2-18:1) → phosphate + diglyceride (1-18:0, 2-18:1)  (endoplasmic reticulum membrane)
   Genes: PAH1 [W0T686_KLUMD]

177. diacylglycerol acyltransferase (1-18:0, 2-18:1, 3-16:0), ER membrane, EC 2.3.1.20, 2.3.1.22, 2.3.1.26
   palmitoyl-CoA + diglyceride (1-18:0, 2-18:1) → CoA + triglyceride (1-18:0, 2-18:1, 3-16:0)  (endoplasmic reticulum membrane)
   Genes: ARE1 [YCR048W] or ARE2 [W0T8N7_KLUMD] or DGA1 [W0T776_KLUMD]

178. diacylglycerol acyltransferase (1-18:0, 2-18:1, 3-16:1), ER membrane, EC 2.3.1.20, 2.3.1.22, 2.3.1.26
   palmitoleoyl-CoA(4-) + diglyceride (1-18:0, 2-18:1) → CoA + triglyceride (1-18:0, 2-18:1, 3-16:1)  (endoplasmic reticulum membrane)
   Genes: ARE1 [YCR048W] or ARE2 [W0T8N7_KLUMD] or DGA1 [W0T776_KLUMD]

179. diacylglycerol acyltransferase (1-18:0, 2-18:1, 3-18:0), ER membrane, EC 2.3.1.20, 2.3.1.22, 2.3.1.26
   stearoyl-CoA + diglyceride (1-18:0, 2-18:1) → CoA + triglyceride (1-18:0, 2-18:1, 3-18:0)  (endoplasmic reticulum membrane)
   Genes: ARE1 [YCR048W] or ARE2 [W0T8N7_KLUMD] or DGA1 [W0T776_KLUMD]

180. diacylglycerol acyltransferase (1-18:0, 2-18:1, 3-18:1), ER membrane, EC 2.3.1.20, 2.3.1.22, 2.3.1.26
   oleoyl-CoA + diglyceride (1-18:0, 2-18:1) → CoA + triglyceride (1-18:0, 2-18:1, 3-18:1)  (endoplasmic reticulum membrane)
   Genes: ARE1 [YCR048W] or ARE2 [W0T8N7_KLUMD] or DGA1 [W0T776_KLUMD]

181. glycerol-3-phosphate acyltransferase (18:1), ER membrane, EC 2.3.1.15, 2.3.1.42
   oleoyl-CoA + glycerol 3-phosphate → CoA + 1-acyl-sn-glycerol 3-phosphate (18:1)  (endoplasmic reticulum membrane)
   Genes: GPT2 [YKR067W]

182. 1-acyl-sn-glycerol-3-phosphate acyltransferase (1-18:1, 2-16:1), ER membrane, EC 2.3.1.23, 2.3.1.51
   palmitoleoyl-CoA(4-) + 1-acyl-sn-glycerol 3-phosphate (18:1) → CoA + phosphatidate (1-18:1, 2-16:1)  (endoplasmic reticulum membrane)
   Genes: ALE1 [W0TAY5_KLUMD]

183. PA phosphatase (1-18:1, 2-16:1), ER membrane, EC 3.1.3.4
   H2O + phosphatidate (1-18:1, 2-16:1) → phosphate + diglyceride (1-18:1, 2-16:1)  (endoplasmic reticulum membrane)
   Genes: PAH1 [W0T686_KLUMD]

184. diacylglycerol acyltransferase (1-18:1, 2-16:1, 3-16:0), ER membrane, EC 2.3.1.20, 2.3.1.22, 2.3.1.26
   palmitoyl-CoA + diglyceride (1-18:1, 2-16:1) → CoA + triglyceride (1-18:1, 2-16:1, 3-16:0)  (endoplasmic reticulum membrane)
   Genes: ARE1 [YCR048W] or ARE2 [W0T8N7_KLUMD] or DGA1 [W0T776_KLUMD]

185. diacylglycerol acyltransferase (1-18:1, 2-16:1, 3-16:1), ER membrane, EC 2.3.1.20, 2.3.1.22, 2.3.1.26
   palmitoleoyl-CoA(4-) + diglyceride (1-18:1, 2-16:1) → CoA + triglyceride (1-18:1, 2-16:1, 3-16:1)  (endoplasmic reticulum membrane)
   Genes: ARE1 [YCR048W] or ARE2 [W0T8N7_KLUMD] or DGA1 [W0T776_KLUMD]

186. diacylglycerol acyltransferase (1-18:1, 2-16:1, 3-18:0), ER membrane, EC 2.3.1.20, 2.3.1.22, 2.3.1.26
   stearoyl-CoA + diglyceride (1-18:1, 2-16:1) → CoA + triglyceride (1-18:1, 2-16:1, 3-18:0)  (endoplasmic reticulum membrane)
   Genes: ARE1 [YCR048W] or ARE2 [W0T8N7_KLUMD] or DGA1 [W0T776_KLUMD]

187. diacylglycerol acyltransferase (1-18:1, 2-16:1, 3-18:1), ER membrane, EC 2.3.1.20, 2.3.1.22, 2.3.1.26
   oleoyl-CoA + diglyceride (1-18:1, 2-16:1) → CoA + triglyceride (1-18:1, 2-16:1, 3-18:1)  (endoplasmic reticulum membrane)
   Genes: ARE1 [YCR048W] or ARE2 [W0T8N7_KLUMD] or DGA1 [W0T776_KLUMD]

188. 1-acyl-sn-glycerol-3-phosphate acyltransferase (1-18:1, 2-18:1), ER membrane, EC 2.3.1.23, 2.3.1.51
   oleoyl-CoA + 1-acyl-sn-glycerol 3-phosphate (18:1) → CoA + phosphatidate (1-18:1, 2-18:1)  (endoplasmic reticulum membrane)
   Genes: SLC1 [W0TDL8_KLUMD] or ALE1 [W0TAY5_KLUMD]

189. PA phosphatase (1-18:1, 2-18:1), ER membrane, EC 3.1.3.4
   H2O + phosphatidate (1-18:1, 2-18:1) → phosphate + diglyceride (1-18:1, 2-18:1)  (endoplasmic reticulum membrane)
   Genes: PAH1 [W0T686_KLUMD]

190. diacylglycerol acyltransferase (1-18:1, 2-18:1, 3-16:0), ER membrane, EC 2.3.1.20, 2.3.1.22, 2.3.1.26
   palmitoyl-CoA + diglyceride (1-18:1, 2-18:1) → CoA + triglyceride (1-18:1, 2-18:1, 3-16:0)  (endoplasmic reticulum membrane)
   Genes: ARE1 [YCR048W] or ARE2 [W0T8N7_KLUMD] or DGA1 [W0T776_KLUMD]

191. diacylglycerol acyltransferase (1-18:1, 2-18:1, 3-16:1), ER membrane, EC 2.3.1.20, 2.3.1.22, 2.3.1.26
   palmitoleoyl-CoA(4-) + diglyceride (1-18:1, 2-18:1) → CoA + triglyceride (1-18:1, 2-18:1, 3-16:1)  (endoplasmic reticulum membrane)
   Genes: ARE1 [YCR048W] or ARE2 [W0T8N7_KLUMD] or DGA1 [W0T776_KLUMD]

192. diacylglycerol acyltransferase (1-18:1, 2-18:1, 3-18:0), ER membrane, EC 2.3.1.20, 2.3.1.22, 2.3.1.26
   stearoyl-CoA + diglyceride (1-18:1, 2-18:1) → CoA + triglyceride (1-18:1, 2-18:1, 3-18:0)  (endoplasmic reticulum membrane)
   Genes: ARE1 [YCR048W] or ARE2 [W0T8N7_KLUMD] or DGA1 [W0T776_KLUMD]

193. diacylglycerol acyltransferase (1-18:1, 2-18:1, 3-18:1), ER membrane, EC 2.3.1.20, 2.3.1.22, 2.3.1.26
   oleoyl-CoA + diglyceride (1-18:1, 2-18:1) → CoA + triglyceride (1-18:1, 2-18:1, 3-18:1)  (endoplasmic reticulum membrane)
   Genes: ARE1 [YCR048W] or ARE2 [W0T8N7_KLUMD] or DGA1 [W0T776_KLUMD]

194. dihydroxyacetone phosphate acyltransferase (16:0), ER membrane, EC 2.3.1.15, 2.3.1.42
   palmitoyl-CoA + dihydroxyacetone phosphate → CoA + acylglycerone phosphate (16:0)  (endoplasmic reticulum membrane)
   Genes: SCT1 [W0T7L9_KLUMD] or GPT2 [YKR067W]

195. dihydroxyacetone phosphate acyltransferase (16:1), ER membrane, EC 2.3.1.15, 2.3.1.42
   palmitoleoyl-CoA(4-) + dihydroxyacetone phosphate → CoA + acylglycerone phosphate (16:1)  (endoplasmic reticulum membrane)
   Genes: SCT1 [W0T7L9_KLUMD] or GPT2 [YKR067W]

196. dihydroxyacetone phosphate acyltransferase (18:0), ER membrane, EC 2.3.1.15, 2.3.1.42
   stearoyl-CoA + dihydroxyacetone phosphate → CoA + acylglycerone phosphate (18:0)  (endoplasmic reticulum membrane)
   Genes: GPT2 [YKR067W]

197. dihydroxyacetone phosphate acyltransferase (18:1), ER membrane, EC 2.3.1.15, 2.3.1.42
   oleoyl-CoA + dihydroxyacetone phosphate → CoA + acylglycerone phosphate (18:1)  (endoplasmic reticulum membrane)
   Genes: GPT2 [YKR067W]

198. glycerol-3-phosphate acyltransferase (16:0), lipid particle, EC 2.3.1.15, 2.3.1.42
   glycerol 3-phosphate + palmitoyl-CoA → CoA + 1-acyl-sn-glycerol 3-phosphate (16:0)  (lipid particle)
   Genes: GPT2 [YKR067W]

199. 1-acyl-sn-glycerol-3-phosphate acyltransferase (1-16:0, 2-18:1), lipid particle, EC 2.3.1.51, 3.1.1.3
   oleoyl-CoA + 1-acyl-sn-glycerol 3-phosphate (16:0) → CoA + phosphatidate (1-16:0, 2-18:1)  (lipid particle)
   Genes: SLC1 [W0TDL8_KLUMD] or TGL4 [W0T7F0_KLUMD] or TGL5 [YOR081C]

200. glycerol-3-phosphate acyltransferase (16:1), lipid particle, EC 2.3.1.15, 2.3.1.42
   glycerol 3-phosphate + palmitoleoyl-CoA(4-) → CoA + 1-acyl-sn-glycerol 3-phosphate (16:1)  (lipid particle)
   Genes: GPT2 [YKR067W]

201. 1-acyl-sn-glycerol-3-phosphate acyltransferase (1-16:1, 2-18:1), lipid particle, EC 2.3.1.51, 3.1.1.3
   oleoyl-CoA + 1-acyl-sn-glycerol 3-phosphate (16:1) → CoA + phosphatidate (1-16:1, 2-18:1)  (lipid particle)
   Genes: SLC1 [W0TDL8_KLUMD] or TGL4 [W0T7F0_KLUMD] or TGL5 [YOR081C]

202. glycerol-3-phosphate acyltransferase (18:0), lipid particle, EC 2.3.1.15, 2.3.1.42
   glycerol 3-phosphate + stearoyl-CoA → CoA + 1-acyl-sn-glycerol 3-phosphate (18:0)  (lipid particle)
   Genes: GPT2 [YKR067W]

203. 1-acyl-sn-glycerol-3-phosphate acyltransferase (1-18:0, 2-18:1), lipid particle, EC 2.3.1.51, 3.1.1.3
   oleoyl-CoA + 1-acyl-sn-glycerol 3-phosphate (18:0) → CoA + phosphatidate (1-18:0, 2-18:1)  (lipid particle)
   Genes: SLC1 [W0TDL8_KLUMD] or TGL4 [W0T7F0_KLUMD] or TGL5 [YOR081C]

204. glycerol-3-phosphate acyltransferase (18:1), lipid particle, EC 2.3.1.15, 2.3.1.42
   glycerol 3-phosphate + oleoyl-CoA → CoA + 1-acyl-sn-glycerol 3-phosphate (18:1)  (lipid particle)
   Genes: GPT2 [YKR067W]

205. 1-acyl-sn-glycerol-3-phosphate acyltransferase (1-18:1, 2-18:1), lipid particle, EC 2.3.1.51, 3.1.1.3
   oleoyl-CoA + 1-acyl-sn-glycerol 3-phosphate (18:1) → CoA + phosphatidate (1-18:1, 2-18:1)  (lipid particle)
   Genes: SLC1 [W0TDL8_KLUMD] or TGL4 [W0T7F0_KLUMD] or TGL5 [YOR081C]

Subsystem: Glycerolipid metabolism